Coenzyme A biosynthesis in Lysinibacillus odysseyi 34hs-1 = NBRC 100172

Class: Cofactor biosynthesis. Proteins placed by automatic annotation (unreviewed entries).

Sub-pathway: CoA from (R)-pantothenate
Step 1 of 5: pantothenate kinase (EC 2.7.1.33). Genes: coaX (CD32_02515, A0A0A3IT43)
  (R)-pantothenate + ATP = (R)-4'-phosphopantothenate + ADP + H(+) [RHEA:16373]
Step 3 of 5: phosphopantothenoylcysteine decarboxylase (EC 4.1.1.36); phosphopantothenate--cysteine ligase (CTP) (EC 6.3.2.5). Genes: coaBC (CD32_03320, A0A0A3IS92)
  N-[(R)-4-phosphopantothenoyl]-L-cysteine + H(+) = (R)-4'-phosphopantetheine + CO2 [RHEA:16793]
  (R)-4'-phosphopantothenate + L-cysteine + CTP = N-[(R)-4-phosphopantothenoyl]-L-cysteine + CMP + diphosphate + H(+) [RHEA:19397]
Step 4 of 5: pantetheine-phosphate adenylyltransferase (EC 2.7.7.3). Genes: coaD (CD32_15055, A0A0A3IGZ0)
  (R)-4'-phosphopantetheine + ATP + H(+) = 3'-dephospho-CoA + diphosphate [RHEA:19801]
Step 5 of 5: dephospho-CoA kinase (EC 2.7.1.24). Genes: coaE (CD32_15550, A0A0A3IKB7)
  3'-dephospho-CoA + ATP = ADP + CoA + H(+) [RHEA:18245]
